Organism: Zestomonas carbonaria. Proteins placed by automatic annotation (unreviewed entries).

Sub-pathway: L-tryptophan from chorismate
Step 1 of 5: anthranilate synthase (EC 4.1.3.27). Genes: trpE (PSEWESI4_02486, A0A7U7I9X2)
  chorismate + L-glutamine = anthranilate + pyruvate + L-glutamate + H(+) [RHEA:21732]
Step 2 of 5: anthranilate phosphoribosyltransferase (EC 2.4.2.18). Genes: trpD_1 (PSEWESI4_02488, A0A7U7ENE0)
  N-(5-phospho-beta-D-ribosyl)anthranilate + diphosphate = 5-phospho-alpha-D-ribose 1-diphosphate + anthranilate [RHEA:11768]
Step 3 of 5: phosphoribosylanthranilate isomerase (EC 5.3.1.24). Genes: trpF (PSEWESI4_04058, A0A7U7ES80)
  N-(5-phospho-beta-D-ribosyl)anthranilate = 1-(2-carboxyphenylamino)-1-deoxy-D-ribulose 5-phosphate [RHEA:21540]
Step 4 of 5: indole-3-glycerol-phosphate synthase (EC 4.1.1.48). Genes: trpC (PSEWESI4_02489, A0A7U7I9B1)
  1-(2-carboxyphenylamino)-1-deoxy-D-ribulose 5-phosphate + H(+) = (1S,2R)-1-C-(indol-3-yl)glycerol 3-phosphate + CO2 + H2O [RHEA:23476]
Step 5 of 5: tryptophan synthase (EC 4.2.1.20). Genes: trpA (PSEWESI4_01000, A0A7U7EKJ8), trpB (PSEWESI4_00999, A0A7U7ELN0)
  (1S,2R)-1-C-(indol-3-yl)glycerol 3-phosphate + L-serine = D-glyceraldehyde 3-phosphate + L-tryptophan + H2O [RHEA:10532]

Pathway: L-tryptophan biosynthesis (amino-acid biosynthesis) in Zestomonas carbonaria.
